Glycolysis in Actinomadura decatromicini

Class: Carbohydrate degradation. Proteins placed by automatic annotation (unreviewed entries).

Sub-pathway: D-glyceraldehyde 3-phosphate and glycerone phosphate from D-glucose
Step 2 of 4: glucose-6-phosphate isomerase (EC 5.3.1.9). Genes: pgi (FXF68_29765, A0A5D3F7A1)
  alpha-D-glucose 6-phosphate = beta-D-fructose 6-phosphate [RHEA:11816]
Step 3 of 4: diphosphate--fructose-6-phosphate 1-phosphotransferase (EC 2.7.1.90). Genes: pfp (FXF68_19920, A0A5D3FJT2)
  beta-D-fructose 6-phosphate + diphosphate = beta-D-fructose 1,6-bisphosphate + phosphate + H(+) [RHEA:13613]
Step 4 of 4: fructose-bisphosphate aldolase (EC 4.1.2.13). Genes: fbaA (FXF68_07660, A0A5D3FQ90)
  beta-D-fructose 1,6-bisphosphate = D-glyceraldehyde 3-phosphate + dihydroxyacetone phosphate [RHEA:14729]

Sub-pathway: D-glyceraldehyde 3-phosphate from glycerone phosphate
Step 1 of 1: triose-phosphate isomerase (EC 5.3.1.1). Genes: tpiA (FXF68_32605, A0A5D3FBX0)
  D-glyceraldehyde 3-phosphate = dihydroxyacetone phosphate [RHEA:18585]

Sub-pathway: pyruvate from D-glyceraldehyde 3-phosphate
Step 2 of 5: phosphoglycerate kinase (EC 2.7.2.3). Genes: pgk (FXF68_32610, A0A5D3FDQ3)
  (2R)-3-phosphoglycerate + ATP = (2R)-3-phospho-glyceroyl phosphate + ADP [RHEA:14801]
Step 3 of 5: phosphoglycerate mutase (2,3-diphosphoglycerate-dependent) (EC 5.4.2.11); phosphoglycerate mutase (2,3-diphosphoglycerate-independent) (EC 5.4.2.12). Genes: gpmA (FXF68_37195, A0A5D3F7H8)
  (2R)-2-phosphoglycerate = (2R)-3-phosphoglycerate [RHEA:15901]
Step 4 of 5: phosphopyruvate hydratase (EC 4.2.1.11). Genes: eno (FXF68_16200, A0A5D3FMV0)
  (2R)-2-phosphoglycerate = phosphoenolpyruvate + H2O [RHEA:10164]
Step 5 of 5: pyruvate kinase (EC 2.7.1.40). Genes: pyk (FXF68_18970, A0A5D3FIR3)
  pyruvate + ATP = phosphoenolpyruvate + ADP + H(+) [RHEA:18157]
